PpGpp biosynthesis in Gordonia alkanivorans CGMCC 6845

Class: Purine metabolism. Proteins placed by automatic annotation (unreviewed entries).

Sub-pathway: ppGpp from GTP
Step 1 of 2: GTP diphosphokinase (EC 2.7.6.5). Genes: V525_12845 (W9DJ18)
  GTP + ATP = guanosine 3'-diphosphate 5'-triphosphate + AMP [RHEA:22088]
